Organism: Corynebacterium glutamicum ATCC 13032, genome GCF_000011325.1 (Actinomycetota); 8 of 12 orthologous groups of one pathway present.

- AtpA, FoF1-type ATP synthase, alpha subunit (COG0056; EC 7.1.2.2): CGL_RS06030 (WP_011014202.1, 547 aa)
  ATP + H2O + 4 H(+)(in) = ADP + phosphate + 5 H(+)(out)
- AtpD, FoF1-type ATP synthase, beta subunit (COG0055; EC 7.1.2.2): CGL_RS06040 (WP_011014204.1, 483 aa)
  ATP + H2O + 4 H(+)(in) = ADP + phosphate + 5 H(+)(out)
- AtpG, FoF1-type ATP synthase, gamma subunit (COG0224; EC 7.1.2.2): CGL_RS06035 (WP_011014203.1, 325 aa)
  ATP + H2O + 4 H(+)(in) = ADP + phosphate + 5 H(+)(out)
- AtpH, FoF1-type ATP synthase, delta subunit (COG0712; EC 7.1.2.2): CGL_RS06025 (WP_003854845.1, 271 aa)
  ATP + H2O + 4 H(+)(in) = ADP + phosphate + 5 H(+)(out)
- AtpC, FoF1-type ATP synthase, epsilon subunit (COG0355; EC 7.1.2.2): CGL_RS06045 (WP_003861337.1, 124 aa)
  ATP + H2O + 4 H(+)(in) = ADP + phosphate + 5 H(+)(out)
- AtpB, FoF1-type ATP synthase, membrane subunit a (COG0356; EC 7.1.2.2): CGL_RS06010 (WP_003854856.1, 270 aa)
  ATP + H2O + 4 H(+)(in) = ADP + phosphate + 5 H(+)(out)
- AtpF, FoF1-type ATP synthase, membrane subunit b or b' (COG0711; EC 7.1.2.2): CGL_RS06020 (WP_011014201.1, 188 aa)
  ATP + H2O + 4 H(+)(in) = ADP + phosphate + 5 H(+)(out)
- AtpE, FoF1-type ATP synthase, membrane subunit c/Archaeal/vacuolar-type H+-ATPase, subunit K (COG0636; EC 7.1.2.2): CGL_RS06015 (WP_003854855.1, 80 aa)
  ATP + H2O + 4 H(+)(in) = ADP + phosphate + 5 H(+)(out)
Not found in this genome: AtpI (COG3312), AtpZ (COG5336), Atp1 (COG5756), AtpR (COG5757)

Pathway or system: FoF1-type ATP synthase.
